Amino acids and related molecules in Salinisphaera hydrothermalis C41B8
Subsystem of EMBL GEMs Salinisphaera hydrothermalis C41B8, a genome-scale metabolic model of Salinisphaera hydrothermalis C41B8. It holds 6 reactions and 4 genes.
The model file names no subsystems; reactions are grouped by the subsystem or pathway that their identifiers have in BiGG, VMH, KEGG or MetaCyc, so a group may be only a fragment of its pathway.

1. Dihydroxy acid dehydratase  2 3 dihydroxy 3 methylpentanoate (DHAD3)
   (R)-2,3-Dihydroxy-3-methylpentanoate => H2O + R 2 Oxo 3 methylpentanoate  (cytosol)
   Genes: WP_037338870.1

2. Isoleucine dehydrogenase (ILEDHr), EC 1.4.1.20, 1.4.1.9
   H2O + L-Isoleucine + NAD+ <=> H+ + NADH + Ammonium + R 2 Oxo 3 methylpentanoate  (cytosol)
   Genes: WP_037335410.1

3. Histidinol phosphate transaminase (HSTPTr), EC 2.6.1.9
   L-Glutamate + 3-(Imidazol-4-yl)-2-oxopropyl phosphate => 2-Oxoglutarate + H+ + L-Histidinol phosphate  (cytosol)
   Genes: WP_037340427.1

4. O succinylhomoserine lyase  methanethiol (SHSL3), EC 4.2.99.9
   O-Succinyl-L-homoserine + Methanethiol => H+ + L-Methionine + Succinate  (cytosol)

5. L methionine R oxide  H2O2 (METSR_R2)
   Hydrogen peroxide + L-Methionine => H2O + L methionine R oxide  (cytosol)
   Genes: WP_037340669.1

6. L methionine R oxide reductase  trdrd (METSR_R1)
   Reduced thioredoxin + L methionine R oxide => H2O + L-Methionine + Oxidized thioredoxin  (cytosol)
   Genes: WP_037340669.1